Ascorbate biosynthesis

Organism: Citrus clementina
Source: Plant Reactome R-CCL-1119410; GO: L-ascorbic acid biosynthetic process (GO:0019853)

Inferred computationally, by protein orthology, from the curated rice pathway; names of forms and residue numbers follow that pathway's proteins.

Parent pathway: Cofactor biosyntheses

Steps in order:

Step 1: Conversion of G6P to F6P
Outputs: Fru(6)P
Takes place in: cytosol
Catalysed by: glucose 6-phosphate isomerases, glucose-6-phosphate isomerase activity (EC 5.3.1.9)
Where:
  Fru(6)P = beta-D-fructofuranose 6-phosphate(2-)
  glucose 6-phosphate isomerases = any of LOC18041337, LOC18041984
Next: step 2
Leads on, in another pathway, to: mannose-6-phosphate->fructose-6-phosphate (in Mannose degradation)

Step 2: Conversion of F6P to M6P
Inputs: Fru(6)P
Outputs: Man6P
Takes place in: cytosol
Catalysed by: Homologues of mannose-6-phosphate isomerase, mannose-6-phosphate isomerase activity (EC 5.3.1.8)
Where:
  Man6P = D-mannopyranose 6-phosphate(2-)
  Homologues of mannose-6-phosphate isomerase = any of CICLE_v10017881mg, LOC18038372
Follows, from another pathway: Mannokinase (in GDP-mannose metabolism)
Next: step 3

Step 3: Conversion of M6P to M1P
Inputs: Man6P
Outputs: alpha-D-mannose 1-phosphate
Takes place in: cytosol
Catalysed by: LOC18047033, phosphomannomutase activity (EC 5.4.2.8)
Follows, from another pathway: Mannokinase (in GDP-mannose metabolism)
Next: step 4

Step 4: Conversion of M1P to GDP-mannose
Inputs: alpha-D-mannose 1-phosphate + GTP
Outputs: GDP-Man + PPi
Takes place in: cytosol
Catalysed by: Homologues of mannose-1-phosphate guanyltransferase, mannose-1-phosphate guanylyltransferase (GTP) activity (EC 2.7.7.13)
Where:
  GDP-Man = GDP-alpha-D-mannose(2-)
  Homologues of mannose-1-phosphate guanyltransferase = any of LOC18039357, LOC18044636
Next: step 5

Step 5: Conversion of GDP-mannose to GDP-galactose
Inputs: GDP-Man
Outputs: GDP-L-galactose
Takes place in: cytosol
Catalysed by: Homologues of GDP-D-mannose-3,5-epimerase, GDP-mannose 3,5-epimerase activity (EC 5.1.3.18)
Where:
  Homologues of GDP-D-mannose-3,5-epimerase = any of CICLE_v10006605mg, LOC18040776

Step 6: Conversion of G1P to L-Gal
Inputs: alpha-L-galactose-1-phosphate [cytosol] + H2O
Outputs: L-galactose [cytosol] + Pi [cytosol]
Catalysed by: LOC18050998 [cytosol], L-galactose-1-phosphate phosphatase activity
Where:
  alpha-L-galactose-1-phosphate = beta-L-galactose 1-phosphate
  L-galactose = alpha-L-galactose
Next: step 7

Step 7: Conversion of L-Gal to L-galactono-1,4-lactone
Inputs: NAD+ + L-galactose
Outputs: NADH + H+ + L-galactono-1,4-lactone
Takes place in: cytosol
Catalysed by: LOC18035644, L-galactose dehydrogenase activity (EC 1.1.1.316)
Next: step 8

Step 8: Formation of ascorbate from L-galactono-1,4-lactone
Inputs: 2 ferricytochrome c [mitochondrial inner membrane] + L-galactono-1,4-lactone [cytosol]
Outputs: 2 ferrocytochrome c [mitochondrial inner membrane] + 3 H+ [mitochondrial intermembrane space] + AscH- [cytosol]
Catalysed by: LOC18032024 [mitochondrial inner membrane], galactonolactone dehydrogenase activity (EC 1.3.2.3)
Where:
  AscH- = L-ascorbate

Members (12): CICLE_v10006605mg, CICLE_v10017881mg, LOC18032024, LOC18035644, LOC18038372, LOC18039357, LOC18040776, LOC18041337, LOC18041984, LOC18044636, LOC18047033, LOC18050998